DNA replication in Crassostrea virginica

Class: Genetic information processing. Proteins placed by automatic annotation (unreviewed entries).

Member: ribonucleoside-diphosphate reductase (EC 1.17.4.1). Genes: LOC111124500 (A0A8B8D4P8), LOC111127434 (A0A8B8DJI8)
  a 2'-deoxyribonucleoside 5'-diphosphate + [thioredoxin]-disulfide + H2O = a ribonucleoside 5'-diphosphate + [thioredoxin]-dithiol [RHEA:23252]
